MapMan bin: RNA processing > RNA modification > thiolation > CTU1-URM1 pathway > mercaptopyruvate sulfurtransferase (MST/RDH)
Species: Durio zibethinus
Database: MapMan bin assignment (PLAZA 5.0)
Identifier: 16.5.5.1.1
Parent bin: RNA processing > RNA modification > thiolation > CTU1-URM1 pathway

Genes assigned to this bin (2):
- Duzib187G0441
- Duzib213G1009
